Organism: Umbelopsis isabellina. Proteins placed by automatic annotation (unreviewed entries).

Sub-pathway: succinate from succinyl-CoA (ligase route)
Step 1 of 1: succinate--CoA ligase (ADP-forming) (EC 6.2.1.5). Genes: INT43_002985 (A0A8H7PPF5)
  succinate + ATP + CoA = succinyl-CoA + ADP + phosphate [RHEA:17661]

Sub-pathway: fumarate from succinate (eukaryal route)
Step 1 of 1: succinate dehydrogenase (EC 1.3.5.1). Genes: INT43_002292 (A0A8H7Q6A3), INT43_001348 (A0A8H7U8B9)
  a quinone + succinate = fumarate + a quinol [RHEA:40523]

Not placed at a step:
Other members. Genes: INT43_004559 (A0A8H7PGC5)

Pathway: tricarboxylic acid cycle (carbohydrate metabolism) in Umbelopsis isabellina.
